Protein neddylation in Anaeromyces robustus

Class: Protein modification. Proteins placed by automatic annotation (unreviewed entries).

Other members. Genes: BCR32DRAFT_201261 (A0A1Y1XEC7)
